D-alanine biosynthesis in Alkalithermobacter paradoxus

Class: Amino-acid biosynthesis. Proteins placed by automatic annotation (unreviewed entries).

Sub-pathway: D-alanine from L-alanine
Step 1 of 1: alanine racemase (EC 5.1.1.1). Genes: alr (CLOTH_15550, A0A1V4I5L0)
  L-alanine = D-alanine [RHEA:20249]
